# Coenzyme metabolism > phylloquinone biosynthesis

Organism: Aegilops tauschii
Source: MapMan bin assignment (PLAZA 5.0)

Coenzyme metabolism > phylloquinone biosynthesis > isochorismate synthase (ICS) (1):
- AET5Gv20470900

Coenzyme metabolism > phylloquinone biosynthesis > multifunctional phylloquinone biosynthesis protein (PHYLLO) (1):
AET6Gv20547300

Coenzyme metabolism > phylloquinone biosynthesis > 1,4-dihydroxy-2-naphthoyl-CoA synthase (MenB/DHNS) (1):
AET3Gv20586500

Coenzyme metabolism > phylloquinone biosynthesis > 1,4-dihydroxy-2-naphthoyl-CoA thioesterase (MenH/DHNAT) (3):
AET4Gv20055700, AET2Gv20751600, AET1Gv20203100

Coenzyme metabolism > phylloquinone biosynthesis > 1,4-dihydroxy-2-naphtoate-phytyltransferase (MenA/ABC4) (2):
AET7Gv20321800 AET4Gv20733600

Coenzyme metabolism > phylloquinone biosynthesis > 2-phytyl-1,4-naphthoquinone methyltransferase (MenG) (1):
- AET2Gv20813700

Identifier: 7.14
Parent bin: Coenzyme metabolism
Child terms with annotated genes: Coenzyme metabolism > phylloquinone biosynthesis > isochorismate synthase (ICS) (1); Coenzyme metabolism > phylloquinone biosynthesis > multifunctional phylloquinone biosynthesis protein (PHYLLO) (1); Coenzyme metabolism > phylloquinone biosynthesis > 1,4-dihydroxy-2-naphthoyl-CoA synthase (MenB/DHNS) (1); Coenzyme metabolism > phylloquinone biosynthesis > 1,4-dihydroxy-2-naphthoyl-CoA thioesterase (MenH/DHNAT) (3); Coenzyme metabolism > phylloquinone biosynthesis > 1,4-dihydroxy-2-naphtoate-phytyltransferase (MenA/ABC4) (2); Coenzyme metabolism > phylloquinone biosynthesis > 2-phytyl-1,4-naphthoquinone methyltransferase (MenG) (1)
